# RNA processing > mRNA sequestration

Organism: Eucalyptus grandis
Source: MapMan bin assignment (PLAZA 5.0)

RNA processing > mRNA sequestration > mRNA endoribonuclease (G3BP) (6):
- LOC104425228 (nuclear transport factor 2)
- LOC104420656 (nuclear transport factor 2)
- LOC104425708 (nuclear transport factor 2)
- LOC104414423 (nuclear transport factor 2)
- LOC104453894 (nuclear transport factor 2)
- LOC104426021 (nuclear transport factor 2)

RNA processing > mRNA sequestration > mRNA-binding regulatory factor (TZF) (9):
- LOC104440064 (uncharacterized LOC104440064)
- LOC104438197 (zinc finger CCCH domain-containing protein 20)
- LOC104437810 (zinc finger CCCH domain-containing protein 2)
- LOC104456856 (zinc finger CCCH domain-containing protein 2)
- LOC104421070 (zinc finger CCCH domain-containing protein 29)
- LOC104436536 (zinc finger CCCH domain-containing protein 20)
- LOC104445262 (zinc finger CCCH domain-containing protein 30)
- LOC104422369 (zinc finger CCCH domain-containing protein 66)
- LOC104454400 (zinc finger CCCH domain-containing protein 29)

RNA processing > mRNA sequestration > mRNA-binding regulatory factor (UBP1) (6):
Eucgr.J02729 Eucgr.J02749 Eucgr.J02768 LOC104422971 LOC104436394 LOC104438013

RNA processing > mRNA sequestration > mRNA-binding regulatory factor (RBP45/47) (7):
- Eucgr.D01313
- LOC104421524 (polyadenylate-binding protein RBP47B')
- LOC104430381 (polyadenylate-binding protein RBP45)
- LOC104441395 (polyadenylate-binding protein RBP45)
- LOC104449345 (polyadenylate-binding protein RBP47)
- LOC104450235 (polyadenylate-binding protein RBP45C)
- LOC104453223 (polyadenylate-binding protein RBP47)

RNA processing > mRNA sequestration > ribonuclease (TSN) (1):
LOC104425753

Identifier: 16.8
Parent bin: RNA processing
Child terms with annotated genes: RNA processing > mRNA sequestration > mRNA endoribonuclease (G3BP) (6); RNA processing > mRNA sequestration > mRNA-binding regulatory factor (TZF) (9); RNA processing > mRNA sequestration > mRNA-binding regulatory factor (UBP1) (6); RNA processing > mRNA sequestration > mRNA-binding regulatory factor (RBP45/47) (7); RNA processing > mRNA sequestration > ribonuclease (TSN) (1)
